Organism: Marinobacter lutaoensis. Proteins placed by automatic annotation (unreviewed entries).

Sub-pathway: chorismate from D-erythrose 4-phosphate and phosphoenolpyruvate
Step 1 of 7: 3-deoxy-7-phosphoheptulonate synthase (EC 2.5.1.54). Genes: BTO32_12245 (A0A1V2DRY1), BTO32_07915 (A0A1V2DU46)
  D-erythrose 4-phosphate + phosphoenolpyruvate + H2O = 7-phospho-2-dehydro-3-deoxy-D-arabino-heptonate + phosphate [RHEA:14717]
Step 2 of 7: 3-dehydroquinate synthase (EC 4.2.3.4). Genes: aroB (BTO32_04410, A0A1V2DVC6)
  7-phospho-2-dehydro-3-deoxy-D-arabino-heptonate = 3-dehydroquinate + phosphate [RHEA:21968]
Step 3 of 7: 3-dehydroquinate dehydratase (EC 4.2.1.10). Genes: aroQ (BTO32_12035, A0A1V2DSJ8)
  3-dehydroquinate = 3-dehydroshikimate + H2O [RHEA:21096]
Step 4 of 7: shikimate dehydrogenase (NADP(+)) (EC 1.1.1.25). Genes: aroE (BTO32_05565, A0A1V2DW05)
  shikimate + NADP(+) = 3-dehydroshikimate + NADPH + H(+) [RHEA:17737]
Step 5 of 7: shikimate kinase (EC 2.7.1.71). Genes: aroK (BTO32_10140, A0A1V2DRA4), aroK (BTO32_04405, A0A1V2DVG2)
  shikimate + ATP = 3-phosphoshikimate + ADP + H(+) [RHEA:13121]
Step 6 of 7: 3-phosphoshikimate 1-carboxyvinyltransferase (EC 2.5.1.19). Genes: aroA (BTO32_06365, A0A1V2DUB8)
  3-phosphoshikimate + phosphoenolpyruvate = 5-O-(1-carboxyvinyl)-3-phosphoshikimate + phosphate [RHEA:21256]
Step 7 of 7: chorismate synthase (EC 4.2.3.5). Genes: aroC (BTO32_08030, A0A1V2DVB2)
  5-O-(1-carboxyvinyl)-3-phosphoshikimate = chorismate + phosphate [RHEA:21020]

Pathway: chorismate biosynthesis (metabolic intermediate biosynthesis) in Marinobacter lutaoensis.
